MapMan bin: Protein modification > phosphorylation > TKL protein kinase superfamily > protein kinase (WAK/WAKL)
Species: Olea europaea
Database: MapMan bin assignment (PLAZA 5.0)
Identifier: 18.4.1.25
Parent bin: Protein modification > phosphorylation > TKL protein kinase superfamily

Genes assigned to this bin (63):
- Oeu019462.1
- Oeu004898.1
- Oeu017803.1
- Oeu059178.1
- Oeu033577.1
- Oeu005184.1
- Oeu022132.1
- Oeu043439.1
- Oeu012675.1
- Oeu060498.1
- Oeu036379.1
- Oeu017005.1
- Oeu041188.1
- Oeu019460.1
- Oeu036373.1
- Oeu052564.1
- Oeu003956.1
- Oeu010942.1
- Oeu059169.1
- Oeu036382.1
- Oeu017808.1
- Oeu060504.1
- Oeu015103.2
- Oeu030902.1
- Oeu019109.1
- Oeu009586.1
- Oeu039153.1
- Oeu061242.1
- Oeu044324.1
- Oeu059175.1
- Oeu036378.1
- Oeu041175.1
- Oeu060496.2
- Oeu040079.1
- Oeu060508.1
- Oeu059165.1
- Oeu023275.1
- Oeu008959.1
- Oeu033578.1
- Oeu017810.1
- Oeu031362.5
- Oeu036397.1
- Oeu017804.1
- Oeu033580.1
- Oeu038754.1
- Oeu023274.1
- Oeu059164.1
- Oeu033063.1
- Oeu041191.1
- Oeu041179.1
- Oeu031364.1
- Oeu022130.1
- Oeu041194.1
- Oeu033068.1
- Oeu036404.1
- Oeu038751.1
- Oeu036389.1
- Oeu041184.1
- Oeu039064.4
- Oeu036368.1
- Oeu059172.1
- Oeu032925.1
- Oeu023277.1
